Organism: Rattus norvegicus (translated from human by orthology)
Evidence: text mining, prediction, high-throughput screens or automatic expansion of pathway diagrams; not curated as such by hand

Text-mined or predicted regulation:
1. Transcription factors without a cited paper, each regulates transcription of [this gene product]: A0A8I5ZMQ8, E2f4, Egr1, Ets1, Mitf [PAZAR, DoRothEA confidence D]

Target: Zcchc9
Identifier: A0A0G2K555